A KEGG organism pathway
Organism: Novosphingobium aromaticivorans (Prokaryotes > Bacteria > Alphaproteobacteria > Novosphingobium)
Genes are placed on KEGG's reference pathway by orthology. The organism may not use every step.

## Reactions
2-Chloromaleylacetate => 2-Maleylacetate. 2-Chloromaleylacetate + NADH <=> 2-Maleylacetate + NAD+ + Cl- (R05355, EC 1.3.1.32). Catalysed by maleylacetate reductase: Saro_2455.
2,5-Dichloro-carboxymethylenebut-2-en-4-olide => 2,5-Dichloro-4-oxohex-2-enedioate. 2,5-Dichloro-carboxymethylenebut-2-en-4-olide + H2O <=> 2,5-Dichloro-4-oxohex-2-enedioate (R06835, EC 3.1.1.45). Catalysed by carboxymethylenebutenolidase: Saro_0139, Saro_2806.
2,5-Dichloro-4-oxohex-2-enedioate => 2-Chloro-3-oxoadipate. 2,5-Dichloro-4-oxohex-2-enedioate + 2 NADH + 2 H+ <=> 2-Chloro-3-oxoadipate + Hydrochloric acid + 2 NAD+ (R06848, EC 1.3.1.32). Catalysed by maleylacetate reductase: Saro_2455.
Chloroacetic acid => Glycolate. Chloroacetic acid + H2O <=> Glycolate + Hydrochloric acid (R05287, EC 3.8.1.2). Catalysed by 2-haloacid dehalogenase: Saro_2947, Saro_3272.
cis-2-Chloro-4-carboxymethylenebut-2-en-1,4-olide => 2-Chloromaleylacetate. cis-2-Chloro-4-carboxymethylenebut-2-en-1,4-olide + H2O <=> 2-Chloromaleylacetate (R05511, EC 3.1.1.45). Catalysed by carboxymethylenebutenolidase: Saro_0139, Saro_2806.
trans-4-Carboxymethylenebut-2-en-4-olide => 2-Maleylacetate. trans-4-Carboxymethylenebut-2-en-4-olide + H2O <=> 2-Maleylacetate (R06838, EC 3.1.1.45). Catalysed by carboxymethylenebutenolidase: Saro_0139, Saro_2806.
4-Chlorocatechol => 3-Chloro-cis,cis-muconate. 4-Chlorocatechol + Oxygen <=> 3-Chloro-cis,cis-muconate (R04258, EC 1.13.11.1). Catalysed by catechol 1,2-dioxygenase: Saro_3830.
cis-4-Carboxymethylenebut-2-en-4-olide => 2-Maleylacetate. cis-4-Carboxymethylenebut-2-en-4-olide + H2O <=> 2-Maleylacetate (R03893, EC 3.1.1.45). Catalysed by carboxymethylenebutenolidase: Saro_0139, Saro_2806.
3-Chloro-cis,cis-muconate => Protoanemonin. 3-Chloro-cis,cis-muconate <=> Protoanemonin + Hydrochloric acid + CO2 (R05390, EC 5.5.1.1). Catalysed by muconate cycloisomerase: Saro_3828.
Protoanemonin => cis-Acetylacrylate. Protoanemonin + H2O <=> cis-Acetylacrylate (R05510, EC 3.1.1.45). Catalysed by carboxymethylenebutenolidase: Saro_0139, Saro_2806.
4-Chlorocatechol => 5-Chloro-2-hydroxymuconic semialdehyde. 4-Chlorocatechol + Oxygen <=> 5-Chloro-2-hydroxymuconic semialdehyde (R05406, EC 1.13.11.2). Catalysed by catechol 2,3-dioxygenase: Saro_3857.
Tetrachlorocatechol => Tetrachloro-cis,cis-muconate. Tetrachlorocatechol + Oxygen <=> Tetrachloro-cis,cis-muconate (R09134, EC 1.13.11.1). Catalysed by catechol 1,2-dioxygenase: Saro_3830.
2,3,5-Trichlorodienelactone => 2,3,5-Trichloromaleylacetate. 2,3,5-Trichlorodienelactone + H2O <=> 2,3,5-Trichloromaleylacetate (R09136, EC 3.1.1.45). Catalysed by carboxymethylenebutenolidase: Saro_0139, Saro_2806.
2,3,5-Trichloromaleylacetate => 2,4-Dichloro-3-oxoadipate. 2,3,5-Trichloromaleylacetate + 2 NADH + 2 H+ <=> 2,4-Dichloro-3-oxoadipate + 2 NAD+ + Hydrochloric acid (R09137, EC 1.3.1.32). Catalysed by maleylacetate reductase: Saro_2455.
2,3,5-Trichloromaleylacetate => 2,4-Dichloro-3-oxoadipate. 2,3,5-Trichloromaleylacetate + 2 NADPH + 2 H+ <=> 2,4-Dichloro-3-oxoadipate + 2 NADP+ + Hydrochloric acid (R09138, EC 1.3.1.32). Catalysed by maleylacetate reductase: Saro_2455.

This pathway is Chlorocyclohexane and chlorobenzene degradation - Novosphingobium aromaticivorans.
KEGG pathway nar00361
Class: Metabolism > Xenobiotics biodegradation and metabolism
